EMBL GEMs Frankia inefficax EuI1c: Lysine metabolism
Organism: Frankia inefficax EuI1c
6 reactions and 5 genes.
The model file names no subsystems; reactions are grouped by the subsystem or pathway that their identifiers have in BiGG, VMH, KEGG or MetaCyc, so a group may be only a fragment of its pathway.

1. Lysine oxygenase, EC 1.13.12.2
   L-Lysine + O2 -> CO2 + H+ + H2O + 5-Aminopentanamide  (cytosol)

2. APENTAMAH, EC 3.5.1.30
   H2O + 5-Aminopentanamide -> 5-Aminopentanoate + Ammonia  (cytosol)
   Genes: WP_013427990.1

3. 5-aminopentanoate:2-oxoglutarate aminotransferase, EC 2.6.1.48
   2-Oxoglutarate + 5-Aminopentanoate <-> L-Glutamate + 5-Oxopentanoate  (cytosol)
   Genes: WP_013427025.1

4. Glutarate-semialdehyde:NAD+ oxidoreductase, EC 1.2.1.20
   H2O + NAD+ + 5-Oxopentanoate -> 2 H+ + NADH + Glutarate  (cytosol)
   Genes: WP_013427802.1 or WP_071588007.1

5. Glutaryl-CoA synthetase, EC 6.2.1.6
   ATP + CoA + Glutarate -> ADP + Phosphate + Glutaryl-CoA  (cytosol)

6. Glutaryl-CoA dehydrogenase (citosol), EC 1.3.99.7
   FAD + H+ + Glutaryl-CoA -> Crotonoyl-CoA + CO2 + FADH2  (cytosol)
   Genes: WP_013426499.1

Genes: WP_013427990.1, WP_013427025.1, WP_013426499.1, WP_013427802.1, WP_071588007.1